Siroheme biosynthesis in Ferrimonas balearica DSM 9799

Class: Porphyrin-containing compound metabolism. Proteins placed by automatic annotation (unreviewed entries).

Sub-pathway: sirohydrochlorin from precorrin-2
Step 1 of 1: precorrin-2 dehydrogenase (EC 1.3.1.76). Genes: Fbal_2772 (E1SRQ3)
  precorrin-2 + NAD(+) = sirohydrochlorin + NADH + 2 H(+) [RHEA:15613]

Not placed at a step:
Other members. Genes: Fbal_0570 (E1SQH2)
